Pathway: Lysine biosynthesis - Nitrosopumilus sp. K4
KEGG pathway nip00300
Organism: Nitrosopumilus sp. K4 (Prokaryotes > Archaea > Nitrososphaerota > Nitrosopumilus)
Genes are placed on KEGG's reference pathway by orthology. The organism may not use every step.
Class: Metabolism > Amino acid metabolism

Lysine biosynthesis, mediated by LysW, 2-aminoadipate => lysine (module M00031, complete in this genome)
1) L-2-Aminoadipate => LysW-gamma-L-alpha-aminoadipate. L-2-Aminoadipate + alpha-Aminoadipate carrier protein LysW + ATP <=> LysW-gamma-L-alpha-aminoadipate + ADP + Orthophosphate (R09775, EC 6.3.2.43). Catalysed by [lysine-biosynthesis-protein LysW]---L-2-aminoadipate ligase: lysX (NsoK4_01565), lysX (NsoK4_01595).
2) LysW-gamma-L-alpha-aminoadipate => LysW-gamma-L-alpha-aminoadipyl 6-phosphate. LysW-gamma-L-alpha-aminoadipate + ATP <=> LysW-gamma-L-alpha-aminoadipyl 6-phosphate + ADP (R09776, EC 2.7.2.17). Catalysed by [amino group carrier protein]-L-2-aminoadipate/L-glutamate 6-kinase: NsoK4_01585.
3) LysW-gamma-L-alpha-aminoadipyl 6-phosphate => LysW-gamma-L-alpha-aminoadipate 6-semialdehyde. LysW-gamma-L-alpha-aminoadipyl 6-phosphate + NADPH + H+ <=> LysW-gamma-L-alpha-aminoadipate 6-semialdehyde + NADP+ + Orthophosphate (R09777, EC 1.2.1.103). Catalysed by [amino group carrier protein]-6-phospho-L-2-aminoadipate/5-phospho-L-glutamate reductase: NsoK4_01590.
4) LysW-gamma-L-alpha-aminoadipate 6-semialdehyde => LysW-gamma-L-lysine. LysW-gamma-L-alpha-aminoadipate 6-semialdehyde + L-Glutamate <=> LysW-gamma-L-lysine + 2-Oxoglutarate (R09778, EC 2.6.1.118). Catalysed by [amino-group carrier protein]-gamma-(L-lysyl/L-ornithyl)-L-glutamate aminotransferase: NsoK4_01580.
5) LysW-gamma-L-lysine => L-Lysine. LysW-gamma-L-lysine + H2O <=> L-Lysine + alpha-Aminoadipate carrier protein LysW (R09779, EC 3.5.1.130). Catalysed by [amino group carrier protein]-lysine/ornithine hydrolase: NsoK4_01560.

Further reactions
L-Aspartate => 4-Phospho-L-aspartate. ATP + L-Aspartate <=> ADP + 4-Phospho-L-aspartate (R00480, EC 2.7.2.4). Catalysed by aspartate kinase: NsoK4_07960, NsoK4_09600.
4-Phospho-L-aspartate => L-Aspartate 4-semialdehyde. L-Aspartate 4-semialdehyde + Orthophosphate + NADP+ <=> 4-Phospho-L-aspartate + NADPH + H+ (R02291, EC 1.2.1.11). Catalysed by aspartate-semialdehyde dehydrogenase: asd (NsoK4_08465).
L-Homoserine <=> L-Aspartate 4-semialdehyde. L-Homoserine + NAD+ <=> L-Aspartate 4-semialdehyde + NADH + H+ (R01773, EC 1.1.1.3). Catalysed by homoserine dehydrogenase: NsoK4_04910.
L-Homoserine <=> L-Aspartate 4-semialdehyde. L-Homoserine + NADP+ <=> L-Aspartate 4-semialdehyde + NADPH + H+ (R01775, EC 1.1.1.3). Catalysed by homoserine dehydrogenase: NsoK4_04910.

Other genes on the map
NsoK4_01600: lysine biosynthesis protein LysW [K05826]

Modules complete in this genome
Lysine biosynthesis, mediated by LysW, 2-aminoadipate => lysine (M00031)
